Cyanoamino acid metabolism in Firmicutes bacterium CAG:176 63 11 (metagenomic species pangenome msp_0534)
Subsystem of Gut microbiome atlas model msp_0534, a genome-scale metabolic model of Firmicutes bacterium CAG:176 63 11 (metagenomic species pangenome msp_0534). It holds 7 reactions.
The model file names no subsystems; reactions are grouped by the subsystem or pathway that their identifiers have in BiGG, VMH, KEGG or MetaCyc, so a group may be only a fragment of its pathway.

reaction | equation | compartment | EC | gene rule | PMID
L-Asparagine hydro-lyase | L-Asparagine → H2O + L-3-Cyanoalanine | cytosol | 4.2.1.65 | - | -
3-Cyano-L-alanine aminohydrolase | 2 H2O + L-3-Cyanoalanine ⇌ NH3 + L-Aspartate | cytosol | 3.5.5.4 | - | -
gamma-Amino-gamma-cyanobutanoate aminohydrolase | NH3 + L-Glutamate → 2 H2O + H+ + 4-Amino-4-cyanobutanoic acid | cytosol | 3.5.5.1 | - | -
amygdalin beta-glucosidase | H2O + (R)-Amygdalin → D-Glucose + (R)-Prunasin | cytosol | 3.2.1.117 | - | -
(R)-Prunasin beta-D-glucohydrolase | H2O + (R)-Prunasin → D-Glucose + Mandelonitrile | cytosol | 3.2.1.118 | - | -
alpha-Aminopropiononitrile aminohydrolase | NH3 + Alanine → 2 H2O + H+ + alpha-Aminopropiononitrile | cytosol | 3.5.5.1 | - | -
nitrilase | NH3 + L-Alanine → 2 H2O + H+ + alpha-Aminopropiononitrile | cytosol | 3.5.5.1 | - | -